Citrate cycle (TCA cycle) - Nocardiopsis dassonvillei
KEGG pathway nda00020
Organism: Nocardiopsis dassonvillei (Prokaryotes > Bacteria > Actinomycetota > Nocardiopsis)
Projected from a reference pathway through KEGG orthologs, so not all of it need apply to this organism.
Class: Metabolism > Carbohydrate metabolism

The citrate cycle (TCA cycle, Krebs cycle) is an important aerobic pathway for the final steps of the oxidation of carbohydrates and fatty acids. The cycle starts with acetyl-CoA, the activated form of acetate, derived from glycolysis and pyruvate oxidation for carbohydrates and from beta oxidation of fatty acids. The two-carbon acetyl group in acetyl-CoA is transferred to the four-carbon compound of oxaloacetate to form the six-carbon compound of citrate. In a series of reactions two carbons in citrate are oxidized to CO2 and the reaction pathway supplies NADH for use in the oxidative phosphorylation and other metabolic processes. The pathway also supplies important precursor metabolites including 2-oxoglutarate. At the end of the cycle the remaining four-carbon part is transformed back to oxaloacetate. According to the genome sequence data, many organisms seem to lack genes for the full cycle, but contain genes for specific segments.

Citrate cycle (TCA cycle, Krebs cycle) (module M00009, complete in this genome)
Step 1: Acetyl-CoA + Oxaloacetate <=> Citrate. Citrate + CoA <=> Acetyl-CoA + H2O + Oxaloacetate (R00351, EC 2.3.3.1). Catalysed by citrate synthase: Ndas_4410.
Step 2: Citrate <=> Isocitrate. Citrate <=> cis-Aconitate + H2O (R01325, EC 4.2.1.3). Catalysed by aconitate hydratase A / 2-methylisocitrate dehydratase: Ndas_0999, Ndas_2866, Ndas_4932. Then: Isocitrate <=> cis-Aconitate + H2O (R01900, EC 4.2.1.3). Catalysed by aconitate hydratase A / 2-methylisocitrate dehydratase: Ndas_0999, Ndas_2866, Ndas_4932. Alternatively: Citrate <=> Isocitrate (R01324, EC 4.2.1.3). Catalysed by aconitate hydratase A / 2-methylisocitrate dehydratase: Ndas_0999, Ndas_2866, Ndas_4932.
Step 3: Isocitrate => 2-Oxoglutarate. Isocitrate + NADP+ <=> Oxalosuccinate + NADPH + H+ (R01899, EC 1.1.1.42). Catalysed by isocitrate dehydrogenase: Ndas_3960. Then: Oxalosuccinate <=> 2-Oxoglutarate + CO2 (R00268, EC 1.1.1.42). Catalysed by isocitrate dehydrogenase: Ndas_3960. Alternatively: Isocitrate + NADP+ <=> 2-Oxoglutarate + CO2 + NADPH + H+ (R00267, EC 1.1.1.42). Catalysed by isocitrate dehydrogenase: Ndas_3960.
Step 4: 2-Oxoglutarate + Enzyme N6-(lipoyl)lysine => [Dihydrolipoyllysine-residue succinyltransferase] S-succinyldihydrolipoyllysine. 2-Oxoglutarate + Thiamin diphosphate <=> 3-Carboxy-1-hydroxypropyl-ThPP + CO2 (R00621, EC 1.2.4.2). Catalysed by multifunctional 2-oxoglutarate metabolism enzyme: Ndas_3681. Then: 3-Carboxy-1-hydroxypropyl-ThPP + Enzyme N6-(lipoyl)lysine <=> [Dihydrolipoyllysine-residue succinyltransferase] S-succinyldihydrolipoyllysine + Thiamin diphosphate (R03316, EC 1.2.4.2). Catalysed by multifunctional 2-oxoglutarate metabolism enzyme: Ndas_3681. Alternatively: 2-Oxoglutarate + Enzyme N6-(lipoyl)lysine <=> [Dihydrolipoyllysine-residue succinyltransferase] S-succinyldihydrolipoyllysine + CO2 (R01700, EC 1.2.4.2). Catalysed by multifunctional 2-oxoglutarate metabolism enzyme: Ndas_3681.
Step 5: [Dihydrolipoyllysine-residue succinyltransferase] S-succinyldihydrolipoyllysine <=> Succinyl-CoA + Enzyme N6-(dihydrolipoyl)lysine. Succinyl-CoA + Enzyme N6-(dihydrolipoyl)lysine <=> CoA + [Dihydrolipoyllysine-residue succinyltransferase] S-succinyldihydrolipoyllysine (R02570, EC 2.3.1.61). Catalysed by multifunctional 2-oxoglutarate metabolism enzyme: Ndas_3681.
Step 6: Enzyme N6-(dihydrolipoyl)lysine <=> Enzyme N6-(lipoyl)lysine. Enzyme N6-(dihydrolipoyl)lysine + NAD+ <=> Enzyme N6-(lipoyl)lysine + NADH + H+ (R07618, EC 1.8.1.4). Catalysed by dihydrolipoyl dehydrogenase: Ndas_0944, Ndas_5367.
- Alternative to steps 4-5: 2-Oxoglutarate <=> Succinyl-CoA. 2 Reduced ferredoxin + Succinyl-CoA + CO2 + 2 H+ <=> 2 Oxidized ferredoxin + 2-Oxoglutarate + CoA (R01197, EC 1.2.7.11, 1.2.7.3). Catalysed by 2-oxoglutarate/2-oxoacid ferredoxin oxidoreductase subunit alpha: Ndas_5089; 2-oxoglutarate/2-oxoacid ferredoxin oxidoreductase subunit beta: Ndas_5088.
Step 7: Succinyl-CoA <=> Succinate. ATP + Succinate + CoA <=> ADP + Orthophosphate + Succinyl-CoA (R00405, EC 6.2.1.5). Catalysed by succinyl-CoA synthetase alpha subunit: Ndas_0061, Ndas_4116; succinyl-CoA synthetase beta subunit: Ndas_0060, Ndas_4117.
Step 8: Succinate <=> Fumarate. Quinone + Succinate <=> Hydroquinone + Fumarate (R02164, EC 1.3.5.1). Catalysed by succinate dehydrogenase flavoprotein subunit: Ndas_3922, Ndas_3926; succinate dehydrogenase iron-sulfur subunit: Ndas_3921, Ndas_3927; succinate dehydrogenase cytochrome b subunit: Ndas_3923.
Step 9: Fumarate <=> (S)-Malate. (S)-Malate <=> Fumarate + H2O (R01082, EC 4.2.1.2). Catalysed by fumarate hydratase, class II: Ndas_0107.
Step 10: (S)-Malate <=> Oxaloacetate. (S)-Malate + NAD+ <=> Oxaloacetate + NADH + H+ (R00342, EC 1.1.1.37). Catalysed by malate dehydrogenase: Ndas_0774.

Pyruvate oxidation, pyruvate => acetyl-CoA (module M00307, complete in this genome)
Step 1: Pyruvate + Thiamin diphosphate => 2-(alpha-Hydroxyethyl)thiamine diphosphate. Pyruvate + Thiamin diphosphate <=> 2-(alpha-Hydroxyethyl)thiamine diphosphate + CO2 (R00014, EC 1.2.4.1). Catalysed by pyruvate dehydrogenase E1 component subunit alpha: Ndas_4804; pyruvate dehydrogenase E1 component subunit beta: Ndas_4805.
Step 2: 2-(alpha-Hydroxyethyl)thiamine diphosphate + Enzyme N6-(lipoyl)lysine <=> [Dihydrolipoyllysine-residue acetyltransferase] S-acetyldihydrolipoyllysine + Thiamin diphosphate (R03270, EC 1.2.4.1). Catalysed by pyruvate dehydrogenase E1 component subunit alpha: Ndas_4804; pyruvate dehydrogenase E1 component subunit beta: Ndas_4805.
Step 3: [Dihydrolipoyllysine-residue acetyltransferase] S-acetyldihydrolipoyllysine <=> Acetyl-CoA + Enzyme N6-(dihydrolipoyl)lysine. Acetyl-CoA + Enzyme N6-(dihydrolipoyl)lysine <=> CoA + [Dihydrolipoyllysine-residue acetyltransferase] S-acetyldihydrolipoyllysine (R02569, EC 2.3.1.12). Catalysed by pyruvate dehydrogenase E2 component (dihydrolipoyllysine-residue acetyltransferase): Ndas_0943, Ndas_4806.
- Alternative to steps 1-3: Pyruvate => Acetyl-CoA. Pyruvate + CoA + NAD+ <=> Acetyl-CoA + CO2 + NADH + H+ (R00209, EC 1.2.1.104). Catalysed by pyruvate dehydrogenase E1 component subunit alpha: Ndas_4804; pyruvate dehydrogenase E1 component subunit beta: Ndas_4805; dihydrolipoyl dehydrogenase: Ndas_0944, Ndas_5367; pyruvate dehydrogenase E2 component (dihydrolipoyllysine-residue acetyltransferase): Ndas_0943, Ndas_4806. Alternatively: 2 Reduced ferredoxin + Acetyl-CoA + CO2 + 2 H+ <=> 2 Oxidized ferredoxin + Pyruvate + CoA (R01196, EC 1.2.7.11). Catalysed by 2-oxoglutarate/2-oxoacid ferredoxin oxidoreductase subunit alpha: Ndas_5089; 2-oxoglutarate/2-oxoacid ferredoxin oxidoreductase subunit beta: Ndas_5088.
Step 4: Enzyme N6-(dihydrolipoyl)lysine <=> Enzyme N6-(lipoyl)lysine. Reaction R07618 (Ndas_0944, Ndas_5367), as in step 6 of module M00009.

Further reactions
- Oxaloacetate => Phosphoenolpyruvate. GTP + Oxaloacetate <=> GDP + Phosphoenolpyruvate + CO2 (R00431, EC 4.1.1.32). Catalysed by phosphoenolpyruvate carboxykinase (GTP): Ndas_4143.
- Oxaloacetate => Phosphoenolpyruvate. ITP + Oxaloacetate <=> IDP + Phosphoenolpyruvate + CO2 (R00726, EC 4.1.1.32). Catalysed by phosphoenolpyruvate carboxykinase (GTP): Ndas_4143.
- Pyruvate => Oxaloacetate. ATP + Pyruvate + HCO3- <=> ADP + Orthophosphate + Oxaloacetate (R00344, EC 6.4.1.1). Catalysed by pyruvate carboxylase: Ndas_1152.

Compounds on the reference map, across all species
Pyruvate; Acetyl-CoA; 2-Oxoglutarate; Oxaloacetate; Succinate; Thiamin diphosphate; Phosphoenolpyruvate; Succinyl-CoA; Fumarate; (S)-Malate; Citrate; Isocitrate; cis-Aconitate; 2-(alpha-Hydroxyethyl)thiamine diphosphate; Oxalosuccinate; 3-Carboxy-1-hydroxypropyl-ThPP; Enzyme N6-(lipoyl)lysine; Enzyme N6-(dihydrolipoyl)lysine; [Dihydrolipoyllysine-residue succinyltransferase] S-succinyldihydrolipoyllysine; [Dihydrolipoyllysine-residue acetyltransferase] S-acetyldihydrolipoyllysine

Modules complete in this genome
- Citrate cycle, first carbon oxidation, oxaloacetate => 2-oxoglutarate (M00010)
- Citrate cycle, second carbon oxidation, 2-oxoglutarate => oxaloacetate (M00011)
- Gluconeogenesis, oxaloacetate => fructose-6P (M00003)
- Citrate cycle (TCA cycle, Krebs cycle) (M00009)
- Pyruvate oxidation, pyruvate => acetyl-CoA (M00307)

Related pathways
- Glycolysis / Gluconeogenesis; Ascorbate and aldarate metabolism; Fatty acid biosynthesis; Fatty acid degradation; Oxidative phosphorylation; Arginine biosynthesis; Alanine, aspartate and glutamate metabolism; Valine, leucine and isoleucine degradation; Tyrosine metabolism; D-Amino acid metabolism; Glyoxylate and dicarboxylate metabolism
